Organism: Utricularia gibba
Source: MapMan bin assignment (PLAZA 5.0)

Genes assigned to this bin (1):
- unitig_26.g10094

MapMan bin: Multi-process regulation > Programmed Cell Death (PCD) system > PCD regulatory factor (PDCD5)
Identifier: 27.2.8
Parent bin: Multi-process regulation > Programmed Cell Death (PCD) system
